A KEGG organism pathway
Organism: Cognaticolwellia beringensis (Prokaryotes > Bacteria > other Gammaproteobacteria > Cognaticolwellia)
Projected from a reference pathway through KEGG orthologs, so not all of it need apply to this organism.

Reactions:
  L-Selenocysteine => L-Alanine + Hydrogen selenide. L-Selenocysteine + Reduced acceptor <=> Hydrogen selenide + L-Alanine + Acceptor (R03599, EC 4.4.1.16). Catalysed by cysteine desulfurase / selenocysteine lyase: B5D82_16590.
  Selenate => Adenylyl selenate. ATP + Selenate <=> Diphosphate + Adenylyl selenate (R04929, EC 2.7.7.4). Catalysed by sulfate adenylyltransferase subunit 1: B5D82_01970; sulfate adenylyltransferase subunit 2: B5D82_01960.
  L-Selenocysteine => L-Selenocystathionine. O-Phosphorylhomoserine + L-Selenocysteine <=> L-Selenocystathionine + Orthophosphate (R04944, EC 2.5.1.48). Catalysed by cystathionine gamma-synthase: metB (B5D82_09875).
  L-Selenocystathionine => Selenohomocysteine. L-Selenocystathionine + H2O <=> Selenohomocysteine + Ammonia + Pyruvate (R04941, EC 4.4.1.13). Catalysed by cysteine-S-conjugate beta-lyase: B5D82_18285.
  Selenohomocysteine => L-Selenomethionine. Selenohomocysteine + 5-Methyltetrahydropteroyltri-L-glutamate <=> L-Selenomethionine + Tetrahydropteroyltri-L-glutamate (R09365, EC 2.1.1.13, 2.1.1.14). Catalysed by 5-methyltetrahydrofolate--homocysteine methyltransferase: B5D82_14180; 5-methyltetrahydropteroyltriglutamate--homocysteine methyltransferase: B5D82_13410.
  L-Selenomethionine => Methaneselenol. L-Selenomethionine + H2O <=> Methaneselenol + Ammonia + 2-Oxobutanoate (R04770, EC 4.4.1.11). Catalysed by methionine-gamma-lyase: megL (B5D82_03780).
  L-Selenomethionine => Selenomethionyl-tRNA(Met). ATP + L-Selenomethionine + tRNA(Met) <=> AMP + Diphosphate + Selenomethionyl-tRNA(Met) (R04773, EC 6.1.1.10). Catalysed by methionyl-tRNA synthetase: metG (B5D82_04610).
  L-Selenocysteine => L-Selenocystathionine. O-Succinyl-L-homoserine + L-Selenocysteine <=> L-Selenocystathionine + Succinate (R04946, EC 2.5.1.48). Catalysed by cystathionine gamma-synthase: metB.
  Selenite => Hydrogen selenide. Hydrogen selenide + 3 NADP+ + 3 H2O <=> Selenite + 3 NADPH + 5 H+ (R03596, EC 1.8.1.9). Catalysed by thioredoxin reductase (NADPH): trxB (B5D82_18110).
  Methylselenic acid => Methaneselenol. 2 NADPH + 2 H+ + Methylselenic acid <=> 2 NADP+ + 2 H2O + Methaneselenol (R09372, EC 1.8.1.9). Catalysed by thioredoxin reductase (NADPH): trxB.

The pathway described above: Selenocompound metabolism - Cognaticolwellia beringensis
KEGG pathway cber00450
Class: Metabolism > Metabolism of other amino acids
